Organism: Spirodela polyrhiza
Source: MapMan bin assignment (MapMan store resource 545)

Genes assigned to this bin (1):
- spipo9g0027300

MapMan bin: RNA biosynthesis > RNA polymerase II-dependent transcription > transcription initiation > SNAP snRNA transcription factor complex > component SNAPC1
Identifier: 15.3.3.7.1
Parent bin: RNA biosynthesis > RNA polymerase II-dependent transcription > transcription initiation > SNAP snRNA transcription factor complex
